Pathway: Histidine metabolism - Mannheimia glucosida
KEGG pathway mglu00340
Organism: Mannheimia glucosida (Prokaryotes > Bacteria > other Gammaproteobacteria > Mannheimia)
Genes are placed on KEGG's reference pathway by orthology. The organism may not use every step.
Only part of this genome's gene assignments is listed here.
Class: Metabolism > Amino acid metabolism

Reactions
  D-erythro-1-(Imidazol-4-yl)glycerol 3-phosphate => 3-(Imidazol-4-yl)-2-oxopropyl phosphate. D-erythro-1-(Imidazol-4-yl)glycerol 3-phosphate <=> 3-(Imidazol-4-yl)-2-oxopropyl phosphate + H2O (R03457, EC 4.2.1.19). Catalysed by imidazoleglycerol-phosphate dehydratase / histidinol-phosphatase: hisB (ACJ7Z2_00640).
  3-(Imidazol-4-yl)-2-oxopropyl phosphate <=> L-Histidinol phosphate. L-Histidinol phosphate + 2-Oxoglutarate <=> 3-(Imidazol-4-yl)-2-oxopropyl phosphate + L-Glutamate (R03243, EC 2.6.1.9). Catalysed by histidinol-phosphate aminotransferase: hisC (ACJ7Z2_00645), hisC (ACJ7Z2_07575).
  L-Histidinol phosphate => L-Histidinol. L-Histidinol phosphate + H2O <=> L-Histidinol + Orthophosphate (R03013, EC 3.1.3.15). Catalysed by imidazoleglycerol-phosphate dehydratase / histidinol-phosphatase: hisB.
